Hopanoid biosynthesis in Edaphobacter modestus

Class: Secondary metabolite biosynthesis. Proteins placed by automatic annotation (unreviewed entries).

Other members. Genes: BDD14_0556 (A0A4Q7YQX5)
